Pathway: Glycosphingolipid biosynthesis - lacto and neolacto series - Chanodichthys erythropterus (predatory carp)
KEGG pathway cery00601
Organism: Chanodichthys erythropterus (predatory carp) (Eukaryotes > Animals > Fishes > Cypriniformes)
The steps and any description are KEGG's general ones. This genome's genes are matched to them by orthology.
Class: Metabolism > Glycan biosynthesis and metabolism

Glycosphingolipid biosynthesis, lacto-series, LacCer => Lc4Cer (module M00070, complete in this genome):
1) Lactosylceramide => Lc3Cer. UDP-N-acetyl-D-glucosamine + Lactosylceramide <=> UDP + Lc3Cer (R05971, EC 2.4.1.206). Catalysed by beta-1,3-N-acetylglucosaminyltransferase 5: b3gnt5b (137003342), b3gnt5a (137021629).
2) Lc3Cer => Lc4Cer. UDP-D-galactose + Lc3Cer <=> UDP + Lc4Cer (R06006, EC 2.4.1.86). Catalysed by beta-1,3-galactosyltransferase 1: b3galt1a (137011489), b3galt1b (137036285); beta-1,3-galactosyltransferase 2: 137003102, b3galt2 (137027797).

Further reactions:
- Lc3Cer => Paragloboside. UDP-D-galactose + Lc3Cer <=> UDP + Paragloboside (R05977, EC 2.4.1.275, 2.4.1.-). Catalysed by beta-1,4-galactosyltransferase 1: b4galt1l (137023148), b4galt1 (137032675); beta-1,4-galactosyltransferase 2: b4galt2 (137002896); beta-1,4-galactosyltransferase 3: b4galt3 (137008967), si:dkey-199f5.8 (137036011); beta-1,4-galactosyltransferase 4: b4galt4 (137034665).
- Lc4Cer => 3'-isoLM1. CMP-N-acetylneuraminate + Lc4Cer <=> CMP + 3'-isoLM1 (R06153, EC 2.4.3.6). Catalysed by N-acetyllactosaminide alpha-2,3-sialyltransferase (sialyltransferase 6): st3gal3b (137003722), st3gal3a (137011562); beta-galactoside alpha-2,3-sialyltransferase (sialyltransferase 4C): st3gal4 (137023049).
- Paragloboside => nLc5Cer. UDP-N-acetyl-D-glucosamine + Paragloboside <=> UDP + nLc5Cer (R05975, EC 2.4.1.149). Catalysed by N-acetyllactosaminide beta-1,3-N-acetylglucosaminyltransferase: b3gnt2b (137006466), si:dkey-175m17.6 (137013206), b3gnt2a (137032017).
- nLc5Cer => nLc6Cer. UDP-D-galactose + nLc5Cer <=> UDP + nLc6Cer (R06033, EC 2.4.1.-). Catalysed by beta-1,4-galactosyltransferase 1: b4galt1l, b4galt1; beta-1,4-galactosyltransferase 3: b4galt3, si:dkey-199f5.8; beta-1,4-galactosyltransferase 4: b4galt4.
- nLc6Cer => nLc7Cer. UDP-N-acetyl-D-glucosamine + nLc6Cer <=> UDP + nLc7Cer (R05974, EC 2.4.1.149). Catalysed by N-acetyllactosaminide beta-1,3-N-acetylglucosaminyltransferase: b3gnt2b, si:dkey-175m17.6, b3gnt2a.
- Sialyl-3-paragloboside => 3',8'-LD1. CMP-N-acetylneuraminate + Sialyl-3-paragloboside <=> CMP + 3',8'-LD1 (R06032, EC 2.4.3.8). Catalysed by alpha-N-acetylneuraminate alpha-2,8-sialyltransferase (sialyltransferase 8A): st8sia1 (137023976).
- Sialyl-3-paragloboside => IV3NeuAc,III3Fuc-nLc4Cer. GDP-L-fucose + Sialyl-3-paragloboside <=> GDP + IV3NeuAc,III3Fuc-nLc4Cer (R06075, EC 2.4.1.-). Catalysed by galactoside alpha-1,3-fucosyltransferase 7: fut7 (137012138), zmp:0000001132 (137034579).

Modules complete in this genome:
- Glycosphingolipid biosynthesis, lacto-series, LacCer => Lc4Cer (M00070)
- Glycosphingolipid biosynthesis, neolacto-series, LacCer => nLc4Cer (M00071)
